Biotin biosynthesis in Acidiphilium multivorum AIU301

Class: Cofactor biosynthesis. Proteins placed by automatic annotation (unreviewed entries).

Sub-pathway: 7,8-diaminononanoate from 8-amino-7-oxononanoate (SAM route)
Step 1 of 1: adenosylmethionine--8-amino-7-oxononanoate transaminase (EC 2.6.1.62). Genes: bioA (ACMV_21110, F0J098)
  (8S)-8-amino-7-oxononanoate + S-adenosyl-L-methionine = S-adenosyl-4-methylsulfanyl-2-oxobutanoate + (7R,8S)-7,8-diammoniononanoate [RHEA:16861]

Sub-pathway: biotin from 7,8-diaminononanoate
Step 1 of 2: dethiobiotin synthase (EC 6.3.3.3). Genes: bioD (ACMV_21080, F0J095)
  (7R,8S)-7,8-diammoniononanoate + CO2 + ATP = (4R,5S)-dethiobiotin + ADP + phosphate + 3 H(+) [RHEA:15805]
Step 2 of 2: biotin synthase (EC 2.8.1.6). Genes: bioB (ACMV_21100, F0J097)
  (4R,5S)-dethiobiotin + (sulfur carrier)-SH + 2 reduced [2Fe-2S]-[ferredoxin] + 2 S-adenosyl-L-methionine = (sulfur carrier)-H + biotin + 2 5'-deoxyadenosine + 2 L-methionine + 2 oxidized [2Fe-2S]-[ferredoxin] [RHEA:22060]

Not placed at a step:
Member: 8-amino-7-oxononanoate synthase (EC 2.3.1.47). Genes: bioF (ACMV_21090, F0J096)
  6-carboxyhexanoyl-[ACP] + L-alanine + H(+) = (8S)-8-amino-7-oxononanoate + holo-[ACP] + CO2 [RHEA:42288]
